Organism: Punica granatum
Source: MapMan bin assignment (PLAZA 5.0)

Genes assigned to this bin (1):
- PGR044G0150

MapMan bin: Cell wall organisation > pectin > rhamnogalacturonan II > biosynthesis > 2-keto-3-deoxymanno-octulosonic acid (KDO) biosynthesis > D-arabinose-5-phosphate isomerase
Identifier: 21.3.3.1.2.1
Parent bin: Cell wall organisation > pectin > rhamnogalacturonan II > biosynthesis > 2-keto-3-deoxymanno-octulosonic acid (KDO) biosynthesis
